Organism: Thermoplasma volcanium GSS1, genome GCF_000011185.1 (Thermoplasmatota); 14 of 21 orthologous groups of one pathway present.

- SUI1, Translation initiation factor 1 (eIF-1/SUI1) (COG0023): TVG_RS01745 (WP_010916590.1, 100 aa)
- Efp, Translation elongation factor P (EF-P)/translation initiation factor 5A (eIF-5A) (COG0231): TVG_RS02815 (WP_010916795.1, 129 aa)
- InfA, Translation initiation factor IF-1 (COG0361): TVG_RS06305 (WP_010917436.1, 123 aa)
- FusA, Translation elongation factor EF-G, a GTPase (COG0480): TVG_RS05640 (WP_010917307.1, 732 aa)
- InfB, Translation initiation factor IF-2, a GTPase (COG0532): TVG_RS02360 (WP_010916711.1, 589 aa)
- SUI2, Translation initiation factor 2, alpha subunit (eIF-2alpha) (COG1093): TVG_RS02140 (WP_010916670.1, 254 aa)
- GCD2, Translation initiation factor 2B subunit, eIF-2B alpha/beta/delta family (COG1184): TVG_RS05110 (WP_010917207.1, 253 aa)
- eRF1, Peptide chain release factor 1 (eRF1) (COG1503): TVG_RS03105 (WP_010916846.1, 415 aa)
- GCD7, Translation initiation factor 2, beta subunit (eIF-2beta)/eIF-5 N-terminal domain (COG1601): TVG_RS03440 (WP_010916913.1, 208 aa)
- TIF6, Translation initiation factor 6 (eIF-6) (COG1976): TVG_RS00055 (WP_048054052.1, 216 aa)
- EFB1, Translation elongation factor EF-1beta (COG2092): TVG_RS03255 (WP_048053942.1, 88 aa)
- SelB, Selenocysteine-specific translation elongation factor SelB (COG3276): TVG_RS01870 (WP_010916617.1, 299 aa)
- TEF1, Translation elongation factor EF-1alpha (GTPase) (COG5256): TVG_RS05650 (WP_010917309.1, 424 aa)
- GCD11, Translation initiation factor 2, gamma subunit (eIF-2gamma, GTPase) (COG5257): TVG_RS06815 (WP_010917532.1, 411 aa)
Not found in this genome: TufA (COG0050), Pth (COG0193), PrfA (COG0216), Tsf (COG0264), InfC (COG0290), PrfB (COG1186), PrfC (COG4108)

Pathway or system: Translation factors.
